UDP-alpha-D-glucuronate biosynthesis in Brachyspira hyodysenteriae WA1

Class: Nucleotide-sugar biosynthesis. Proteins placed by automatic annotation (unreviewed entries).

Sub-pathway: UDP-alpha-D-glucuronate from UDP-alpha-D-glucose
Step 1 of 1: UDP-glucose 6-dehydrogenase (EC 1.1.1.22). Genes: ugd (BHWA1_02543, A0A3B6VM97)
  UDP-alpha-D-glucose + 2 NAD(+) + H2O = UDP-alpha-D-glucuronate + 2 NADH + 3 H(+) [RHEA:23596]
